EMBL GEMs Glycomyces arizonensis DSM 44726: Glycine, serine, alanine, and threonine metabolism
Organism: Glycomyces arizonensis DSM 44726
3 reactions and 3 genes.
The model file names no subsystems; reactions are grouped by the subsystem or pathway that their identifiers have in BiGG, VMH, KEGG or MetaCyc, so a group may be only a fragment of its pathway.

1. HSDx, EC 1.1.1.3
   L-Homoserine + Nicotinamide adenine dinucleotide <=> L-Aspartate 4-semialdehyde + H+ + Nicotinamide adenine dinucleotide - reduced  (cytosol)
   Genes: WP_026922409.1

2. L-allo-Threonine Aldolase, EC 4.1.2.5
   L-Allo-threonine => Acetaldehyde + Glycine  (cytosol)
   Genes: WP_035736267.1

3. Threonine aldolase, EC 4.1.2.5
   L-Threonine => Acetaldehyde + Glycine  (cytosol)
   Genes: WP_026923571.1

Genes: WP_026922409.1, WP_035736267.1, WP_026923571.1